3-deoxy-D-manno-octulosonate biosynthesis in Parasedimentitalea marina

Class: Carbohydrate biosynthesis. Proteins placed by automatic annotation (unreviewed entries).

Sub-pathway: 3-deoxy-D-manno-octulosonate from D-ribulose 5-phosphate
Step 2 of 3: 3-deoxy-8-phosphooctulonate synthase (EC 2.5.1.55). Genes: kdsA (EBB79_15715, A0A3T0N5C9)
  D-arabinose 5-phosphate + phosphoenolpyruvate + H2O = 3-deoxy-alpha-D-manno-2-octulosonate-8-phosphate + phosphate [RHEA:14053]
